Organism: Cellulomonas cellasea. Proteins placed by automatic annotation (unreviewed entries).

Sub-pathway: 5-aminolevulinate from L-glutamyl-tRNA(Glu)
Step 1 of 2: glutamyl-tRNA reductase (EC 1.2.1.70). Genes: hemA (CCE01nite_09280, A0A4Y3KRE0)
  (S)-4-amino-5-oxopentanoate + tRNA(Glu) + NADP(+) = L-glutamyl-tRNA(Glu) + NADPH + H(+) [RHEA:12344]
Step 2 of 2: glutamate-1-semialdehyde 2,1-aminomutase (EC 5.4.3.8). Genes: hemL (CCE01nite_09340, A0A4Y3KUT8)
  (S)-4-amino-5-oxopentanoate = 5-aminolevulinate [RHEA:14265]

Sub-pathway: coproporphyrinogen-III from 5-aminolevulinate
Step 1 of 4: porphobilinogen synthase (EC 4.2.1.24). Genes: CCE01nite_09330 (A0A4Y3KU59)
  2 5-aminolevulinate = porphobilinogen + 2 H2O + H(+) [RHEA:24064]
Step 4 of 4: uroporphyrinogen decarboxylase (EC 4.1.1.37). Genes: hemE (CCE01nite_09290, A0A4Y3KVP3)
  uroporphyrinogen III + 4 H(+) = coproporphyrinogen III + 4 CO2 [RHEA:19865]

Pathway: protoporphyrin-IX biosynthesis (porphyrin-containing compound metabolism) in Cellulomonas cellasea.
